Coenzyme F420 biosynthesis in Streptomyces sparsogenes DSM 40356

Class: Cofactor biosynthesis. Proteins placed by automatic annotation (unreviewed entries).

Member: 2-phospho-L-lactate transferase (EC 2.7.8.28). Genes: fbiA (SPAR_40297, A0A1R1S6C7)
  enolpyruvoyl-2-diphospho-5'-guanosine + 7,8-didemethyl-8-hydroxy-5-deazariboflavin = dehydro coenzyme F420-0 + GMP + H(+) [RHEA:27510]
Member: phosphoenolpyruvate guanylyltransferase (EC 2.7.7.105). Genes: fbiD (SPAR_05400, A0A1R1SQD9)
  phosphoenolpyruvate + GTP + H(+) = enolpyruvoyl-2-diphospho-5'-guanosine + diphosphate [RHEA:30519]
Member: coenzyme F420-1:gamma-L-glutamate ligase (EC 6.3.2.34); coenzyme F420-0:L-glutamate ligase (EC 6.3.2.31); dehydro coenzyme F420 reductase (EC 1.3.8.17). Genes: fbiB (SPAR_40302, A0A1R1S5W0)
  oxidized coenzyme F420-1 + GTP + L-glutamate = oxidized coenzyme F420-2 + GDP + phosphate + H(+) [RHEA:30523]
  oxidized coenzyme F420-0 + GTP + L-glutamate = oxidized coenzyme F420-1 + GDP + phosphate + H(+) [RHEA:30555]
  oxidized coenzyme F420-0 + FMN + H(+) = dehydro coenzyme F420-0 + FMNH2 [RHEA:60360]
